Organism: Starkeya nomas. Proteins placed by automatic annotation (unreviewed entries).

Sub-pathway: UDP-alpha-D-glucuronate from UDP-alpha-D-glucose
Step 1 of 1: UDP-glucose 6-dehydrogenase (EC 1.1.1.22). Genes: rkpK_1 (STARVERO_02558, A0A5S9P9N1), rkpK_2 (STARVERO_03238, A0A5S9PM28)
  UDP-alpha-D-glucose + 2 NAD(+) + H2O = UDP-alpha-D-glucuronate + 2 NADH + 3 H(+) [RHEA:23596]

Pathway: UDP-alpha-D-glucuronate biosynthesis (nucleotide-sugar biosynthesis) in Starkeya nomas.
